Organism: Nothoprocta ornata. Proteins placed by automatic annotation (unreviewed entries).

Sub-pathway: S-adenosylmethioninamine from S-adenosyl-L-methionine
Step 1 of 1: adenosylmethionine decarboxylase (EC 4.1.1.50). Genes: Amd1 (NOTORN_R13874, A0A7K7AX89)
  S-adenosyl-L-methionine + H(+) = S-adenosyl 3-(methylsulfanyl)propylamine + CO2 [RHEA:15981]

Pathway: S-adenosylmethioninamine biosynthesis (amine and polyamine biosynthesis) in Nothoprocta ornata.
